Organism: Oryza sativa ssp. japonica
Source: MapMan bin assignment (PLAZA 5.0)

Subgroup 1 (2):
LOC4336672, Os06g0228950

Subgroup 2 (6):
- LOC4327787 (protein NLP3-like)
- LOC4328230 (protein NLP3-like)
- LOC4331508 (protein NLP1-like)
- LOC4336275 (protein NLP2-like)
- LOC4350238 (protein NLP2-like)
- LOC9268032 (protein NLP1-like)

MapMan bin: RNA biosynthesis > transcriptional regulation > NIN-like  transcription factor superfamily
Identifier: 15.5.6
Parent bin: RNA biosynthesis > transcriptional regulation
Child terms with annotated genes: RNA biosynthesis > transcriptional regulation > NIN-like  transcription factor superfamily > transcription factor (RKD) (2); RNA biosynthesis > transcriptional regulation > NIN-like  transcription factor superfamily > transcription factor (NLP) (6)
